Tetrahydrofolate interconversion in Marvinbryantia formatexigens DSM 14469

Class: One-carbon metabolism. Proteins placed by automatic annotation (unreviewed entries).

Member: glycine hydroxymethyltransferase (EC 2.1.2.1). Genes: glyA (BRYFOR_09367, C6LL19)
  (6R)-5,10-methylene-5,6,7,8-tetrahydrofolate + glycine + H2O = (6S)-5,6,7,8-tetrahydrofolate + L-serine [RHEA:15481]
Member: methylenetetrahydrofolate reductase (NADH) (EC 1.5.1.54); methylenetetrahydrofolate reductase [NAD(P)H] (EC 1.5.1.20). Genes: BRYFOR_05185 (C6L995)
  (6S)-5-methyl-5,6,7,8-tetrahydrofolate + NAD(+) = (6R)-5,10-methylene-5,6,7,8-tetrahydrofolate + NADH + H(+) [RHEA:19821]
Member: formate--tetrahydrofolate ligase (EC 6.3.4.3). Genes: fhs (BRYFOR_06351, C6LCK4), fhs (BRYFOR_07447, C6LFP4)
  (6S)-5,6,7,8-tetrahydrofolate + formate + ATP = (6R)-10-formyltetrahydrofolate + ADP + phosphate [RHEA:20221]
Member: methylenetetrahydrofolate dehydrogenase (NADP(+)) (EC 1.5.1.5); methenyltetrahydrofolate cyclohydrolase (EC 3.5.4.9). Genes: folD (BRYFOR_06349, C6LCK2)
  (6R)-5,10-methylene-5,6,7,8-tetrahydrofolate + NADP(+) = (6R)-5,10-methenyltetrahydrofolate + NADPH [RHEA:22812]
  (6R)-5,10-methenyltetrahydrofolate + H2O = (6R)-10-formyltetrahydrofolate + H(+) [RHEA:23700]
